Organism: Halospina denitrificans. Proteins placed by automatic annotation (unreviewed entries).

Sub-pathway: IMP from 5-formamido-1-(5-phospho-D-ribosyl)imidazole-4-carboxamide
Step 1 of 1: IMP cyclohydrolase (EC 3.5.4.10); phosphoribosylaminoimidazolecarboxamide formyltransferase (EC 2.1.2.3). Genes: purH (DES49_1952, A0A4V3EQH3)
  IMP + H2O = 5-formamido-1-(5-phospho-D-ribosyl)imidazole-4-carboxamide [RHEA:18445]
  (6R)-10-formyltetrahydrofolate + 5-amino-1-(5-phospho-beta-D-ribosyl)imidazole-4-carboxamide = 5-formamido-1-(5-phospho-D-ribosyl)imidazole-4-carboxamide + (6S)-5,6,7,8-tetrahydrofolate [RHEA:22192]

Sub-pathway: N(1)-(5-phospho-D-ribosyl)glycinamide from 5-phospho-alpha-D-ribose 1-diphosphate
Step 1 of 2: amidophosphoribosyltransferase (EC 2.4.2.14). Genes: purF (DES49_1629, A0A4R7JVS2)
  5-phospho-beta-D-ribosylamine + L-glutamate + diphosphate = 5-phospho-alpha-D-ribose 1-diphosphate + L-glutamine + H2O [RHEA:14905]
Step 2 of 2: phosphoribosylamine--glycine ligase (EC 6.3.4.13). Genes: purD (DES49_1953, A0A4R7JTI0)
  5-phospho-beta-D-ribosylamine + glycine + ATP = N(1)-(5-phospho-beta-D-ribosyl)glycinamide + ADP + phosphate + H(+) [RHEA:17453]

Sub-pathway: N(2)-formyl-N(1)-(5-phospho-D-ribosyl)glycinamide from N(1)-(5-phospho-D-ribosyl)glycinamide (10-formyl THF route)
Step 1 of 1: phosphoribosylglycinamide formyltransferase 1 (EC 2.1.2.2). Genes: purN (DES49_0882, A0A4R7JX85)
  N(1)-(5-phospho-beta-D-ribosyl)glycinamide + (6R)-10-formyltetrahydrofolate = N(2)-formyl-N(1)-(5-phospho-beta-D-ribosyl)glycinamide + (6S)-5,6,7,8-tetrahydrofolate + H(+) [RHEA:15053]

Sub-pathway: 5-amino-1-(5-phospho-D-ribosyl)imidazole from N(2)-formyl-N(1)-(5-phospho-D-ribosyl)glycinamide
Step 1 of 2: phosphoribosylformylglycinamidine synthase (EC 6.3.5.3). Genes: purL (DES49_2630, A0A4R7JMA6)
  N(2)-formyl-N(1)-(5-phospho-beta-D-ribosyl)glycinamide + L-glutamine + ATP + H2O = 2-formamido-N(1)-(5-O-phospho-beta-D-ribosyl)acetamidine + L-glutamate + ADP + phosphate + H(+) [RHEA:17129]
Step 2 of 2: phosphoribosylformylglycinamidine cyclo-ligase (EC 6.3.3.1). Genes: purM (DES49_0881, A0A4R7JX89)
  2-formamido-N(1)-(5-O-phospho-beta-D-ribosyl)acetamidine + ATP = 5-amino-1-(5-phospho-beta-D-ribosyl)imidazole + ADP + phosphate + H(+) [RHEA:23032]

Sub-pathway: 5-amino-1-(5-phospho-D-ribosyl)imidazole-4-carboxylate from 5-amino-1-(5-phospho-D-ribosyl)imidazole (N5-CAIR route)
Step 1 of 2: 5-(carboxyamino)imidazole ribonucleotide synthase (EC 6.3.4.18). Genes: purK (DES49_0974, A0A4R7JXG8)
  5-amino-1-(5-phospho-beta-D-ribosyl)imidazole + hydrogencarbonate + ATP = 5-carboxyamino-1-(5-phospho-D-ribosyl)imidazole + ADP + phosphate + 2 H(+) [RHEA:19317]
Step 2 of 2: 5-(carboxyamino)imidazole ribonucleotide mutase (EC 5.4.99.18). Genes: purE (DES49_0973, A0A4R7JXG6)
  5-carboxyamino-1-(5-phospho-D-ribosyl)imidazole + H(+) = 5-amino-1-(5-phospho-D-ribosyl)imidazole-4-carboxylate [RHEA:13193]

Sub-pathway: 5-amino-1-(5-phospho-D-ribosyl)imidazole-4-carboxamide from 5-amino-1-(5-phospho-D-ribosyl)imidazole-4-carboxylate
Step 1 of 2: phosphoribosylaminoimidazolesuccinocarboxamide synthase (EC 6.3.2.6). Genes: purC (DES49_0757, A0A4R7JXR9)
  5-amino-1-(5-phospho-D-ribosyl)imidazole-4-carboxylate + L-aspartate + ATP = (2S)-2-[5-amino-1-(5-phospho-beta-D-ribosyl)imidazole-4-carboxamido]succinate + ADP + phosphate + 2 H(+) [RHEA:22628]
Step 2 of 2: adenylosuccinate lyase (EC 4.3.2.2). Genes: DES49_2344 (A0A4R7JRF7)
  (2S)-2-[5-amino-1-(5-phospho-beta-D-ribosyl)imidazole-4-carboxamido]succinate = 5-amino-1-(5-phospho-beta-D-ribosyl)imidazole-4-carboxamide + fumarate [RHEA:23920]
  N(6)-(1,2-dicarboxyethyl)-AMP = fumarate + AMP [RHEA:16853]

Sub-pathway: formate from 10-formyl-5,6,7,8-tetrahydrofolate
Step 1 of 1: formyltetrahydrofolate deformylase (EC 3.5.1.10). Genes: purU (DES49_2512, A0A4R7JL90)
  (6R)-10-formyltetrahydrofolate + H2O = (6S)-5,6,7,8-tetrahydrofolate + formate + H(+) [RHEA:19833]

Pathway: IMP biosynthesis via de novo pathway (purine metabolism) in Halospina denitrificans.
